Organism: Antarctobacter aquimaris. Proteins placed by automatic annotation (unreviewed entries).

Sub-pathway: L-serine from 3-phospho-D-glycerate
Step 1 of 3: phosphoglycerate dehydrogenase (EC 1.1.1.95); 2-oxoglutarate reductase (EC 1.1.1.399). Genes: serA_1 (MAA8898_01968, A0A238K918)
  (2R)-3-phosphoglycerate + NAD(+) = 3-phosphooxypyruvate + NADH + H(+) [RHEA:12641]
  (R)-2-hydroxyglutarate + NAD(+) = 2-oxoglutarate + NADH + H(+) [RHEA:49612]
Step 2 of 3: phosphoserine transaminase (EC 2.6.1.52). Genes: serC (MAA8898_01969, A0A238K8S0)
  O-phospho-L-serine + 2-oxoglutarate = 3-phosphooxypyruvate + L-glutamate [RHEA:14329]
Step 3 of 3: phosphoserine phosphatase (EC 3.1.3.3). Genes: serB (MAA8898_00432, A0A238JS36)
  O-phospho-D-serine + H2O = D-serine + phosphate [RHEA:24873]
  O-phospho-L-serine + H2O = L-serine + phosphate [RHEA:21208]

Pathway: L-serine biosynthesis (amino-acid biosynthesis) in Antarctobacter aquimaris.
